Heme O biosynthesis in Canibacter oris

Class: Porphyrin-containing compound metabolism. Proteins placed by automatic annotation (unreviewed entries).

Sub-pathway: heme O from protoheme
Step 1 of 1: heme o synthase (EC 2.5.1.141). Genes: ctaB (F5897_000151, A0A840DGH5)
  heme b + (2E,6E)-farnesyl diphosphate + H2O = Fe(II)-heme o + diphosphate [RHEA:28070]
